Galactose metabolism in Prauserella shujinwangii

Class: Carbohydrate metabolism. Proteins placed by automatic annotation (unreviewed entries).

Member: galactokinase (EC 2.7.1.6). Genes: galK (B0I33_102124, A0A2T0M0A0)
  alpha-D-galactose + ATP = alpha-D-galactose 1-phosphate + ADP + H(+) [RHEA:13553]
Member: UDP-glucose--hexose-1-phosphate uridylyltransferase (EC 2.7.7.12). Genes: B0I33_102131 (A0A2T0M090), B0I33_102178 (A0A2T0M0F4)
  alpha-D-galactose 1-phosphate + UDP-alpha-D-glucose = alpha-D-glucose 1-phosphate + UDP-alpha-D-galactose [RHEA:13989]
Member: UDP-glucose 4-epimerase (EC 5.1.3.2). Genes: B0I33_10731 (A0A2T0LS31)
  UDP-alpha-D-glucose = UDP-alpha-D-galactose [RHEA:22168]
